Organism: Megasphaera cerevisiae DSM 20462. Proteins placed by automatic annotation (unreviewed entries).

Sub-pathway: L-isoleucine from 2-oxobutanoate
Step 1 of 4: acetolactate synthase (EC 2.2.1.6). Genes: AB840_13755 (A0A0J6WSB1), AB840_13760 (A0A0J6WTB5), AB840_13985 (A0A0J6WUA2)
  2 pyruvate + H(+) = (2S)-2-acetolactate + CO2 [RHEA:25249]
Step 2 of 4: ketol-acid reductoisomerase (NADP(+)) (EC 1.1.1.86); ketol-acid reductoisomerase [NAD(P)(+)] (EC 1.1.1.383). Genes: ilvC (AB840_13765, A0A0J6WSA5), ilvC (AB840_13995, A0A0J6WT69)
  (2R)-2,3-dihydroxy-3-methylbutanoate + NADP(+) = (2S)-2-acetolactate + NADPH + H(+) [RHEA:22068]
  (2R,3R)-2,3-dihydroxy-3-methylpentanoate + NADP(+) = (S)-2-ethyl-2-hydroxy-3-oxobutanoate + NADPH + H(+) [RHEA:13493]
Step 3 of 4: dihydroxy-acid dehydratase (EC 4.2.1.9). Genes: ilvD (AB840_13750, A0A0J6WUE8), ilvD (AB840_04495, A0A0J6WY30)
  (2R)-2,3-dihydroxy-3-methylbutanoate = 3-methyl-2-oxobutanoate + H2O [RHEA:24809]
  (2R,3R)-2,3-dihydroxy-3-methylpentanoate = (S)-3-methyl-2-oxopentanoate + H2O [RHEA:27694]
Step 3 of 4: dihydroxy-acid dehydratase (EC 4.2.1.9). Genes: ilvD (AB840_07155, A0A0J6WSV1)
  (2R,3R)-2,3-dihydroxy-3-methylpentanoate = (S)-3-methyl-2-oxopentanoate + H2O [RHEA:27694]
  (2R)-2,3-dihydroxy-3-methylbutanoate = 3-methyl-2-oxobutanoate + H2O [RHEA:24809]

Pathway: L-isoleucine biosynthesis (amino-acid biosynthesis) in Megasphaera cerevisiae DSM 20462.
